Organism: Emiliania huxleyi CCMP1516. Proteins placed by automatic annotation (unreviewed entries).

Sub-pathway: CTP from UDP
Step 2 of 2: CTP synthase (glutamine hydrolyzing) (EC 6.3.4.2). Genes: EMIHUDRAFT_73959 (A0A0D3JP43), EMIHUDRAFT_63166 (A0A0D3KII1)
  UTP + L-glutamine + ATP + H2O = CTP + L-glutamate + ADP + phosphate + 2 H(+) [RHEA:26426]

Pathway: CTP biosynthesis via de novo pathway (pyrimidine metabolism) in Emiliania huxleyi CCMP1516.
